Organism: Punica granatum
Source: MapMan bin assignment (PLAZA 5.0)

Cation-transporting (1):
PGR031G3736

MapMan bin: Solute transport > primary active transport > P-type ATPase superfamily > P5 family
Identifier: 24.1.2.5
Parent bin: Solute transport > primary active transport > P-type ATPase superfamily
Child terms with annotated genes: Solute transport > primary active transport > P-type ATPase superfamily > P5 family > P5-type cation-transporting ATPase (MIA) (1)
